(R)-mevalonate degradation in Trichococcus pasteurii

Class: Metabolic intermediate metabolism. Proteins placed by automatic annotation (unreviewed entries).

Sub-pathway: (S)-3-hydroxy-3-methylglutaryl-CoA from (R)-mevalonate
Step 1 of 1: hydroxymethylglutaryl-CoA reductase (EC 1.1.1.88). Genes: TPAS_1202 (A0A1W1IEU4)
  (R)-mevalonate + 2 NAD(+) + CoA = (3S)-3-hydroxy-3-methylglutaryl-CoA + 2 NADH + 2 H(+) [RHEA:14833]
